A KEGG organism pathway
Organism: Pasteurellaceae bacterium NI1060 (Prokaryotes > Bacteria > other Gammaproteobacteria > unclassified Pasteurellaceae)
Derived from the reference map by orthology, which does not show that the pathway is active here.
Only part of this genome's gene assignments is listed here.

Genes:
  AC062_0621: 5-methyltetrahydrofolate--homocysteine methyltransferase [K00548; EC 2.1.1.13]

The pathway described above: Cobalamin transport and metabolism - Pasteurellaceae bacterium NI1060
KEGG pathway pban04980
Class: Organismal Systems > Digestive system
